L-arginine biosynthesis in Cetobacterium somerae ATCC BAA-474

Class: Amino-acid biosynthesis. Proteins placed by automatic annotation (unreviewed entries).

Sub-pathway: carbamoyl phosphate from bicarbonate
Step 1 of 1: carbamoyl-phosphate synthase (glutamine-hydrolyzing) (EC 6.3.5.5). Genes: carA (HMPREF0202_00633, U7VD93)
  hydrogencarbonate + L-glutamine + 2 ATP + H2O = carbamoyl phosphate + L-glutamate + 2 ADP + phosphate + 2 H(+) [RHEA:18633]
  L-glutamine + H2O = L-glutamate + NH4(+) [RHEA:15889]
Step 1 of 1: carbamoyl-phosphate synthase (glutamine-hydrolyzing) (EC 6.3.5.5); carbamoyl-phosphate synthase (ammonia) (EC 6.3.4.16). Genes: carB (HMPREF0202_00634, U7VCN2)
  hydrogencarbonate + L-glutamine + 2 ATP + H2O = carbamoyl phosphate + L-glutamate + 2 ADP + phosphate + 2 H(+) [RHEA:18633]
  hydrogencarbonate + NH4(+) + 2 ATP = carbamoyl phosphate + 2 ADP + phosphate + 2 H(+) [RHEA:18029]

Sub-pathway: L-arginine from L-ornithine and carbamoyl phosphate
Step 2 of 3: argininosuccinate synthase (EC 6.3.4.5). Genes: argG (HMPREF0202_02646, U7V6A4)
  L-citrulline + L-aspartate + ATP = 2-(N(omega)-L-arginino)succinate + AMP + diphosphate + H(+) [RHEA:10932]
Step 3 of 3: argininosuccinate lyase (EC 4.3.2.1). Genes: argH (HMPREF0202_02706, U7V3I2)
  2-(N(omega)-L-arginino)succinate = fumarate + L-arginine [RHEA:24020]
